A KEGG organism pathway
Organism: Zeus faber (John dory) (Eukaryotes > Animals > Fishes > Zeiformes)
Projected from a reference pathway through KEGG orthologs, so not all of it need apply to this organism.
Only part of this genome's gene assignments is listed here.

[Reactions]
- (GlcNAc)2 (Man)1 (PP-Dol)1 => (GlcNAc)2 (Man)2 (PP-Dol)1. GDP-D-mannose + G00003 <=> GDP + G00004 (R05973, EC 2.4.1.132). Catalysed by alpha-1,3/alpha-1,6-mannosyltransferase: alg2 (307234269).
- (GlcNAc)2 (Man)2 (PP-Dol)1 => (GlcNAc)2 (Man)3 (PP-Dol)1. GDP-D-mannose + G00004 <=> GDP + G00005 (R06238, EC 2.4.1.257). Catalysed by alpha-1,3/alpha-1,6-mannosyltransferase: alg2.
- Core fucose => (Gal)2 (GlcNAc)4 (LFuc)1 (Man)3 (Asn)1. 2 UDP-D-galactose + Core fucose <=> 2 UDP + G00017 (R05989, EC 2.4.1.38). Catalysed by beta-1,4-galactosyltransferase 1: b4galt1l (307236098).
- (Glc)3 (GlcNAc)2 (Man)9 (PP-Dol)1 + Protein asparagine => Dolichyl diphosphate + (Glc)3 (GlcNAc)2 (Man)9 (Asn)1. Protein asparagine + G00008 <=> Dolichyl diphosphate + G00009 (R05976, EC 2.4.99.18). Catalysed by dolichyl-diphosphooligosaccharide---protein glycosyltransferase: stt3b (307229028), stt3a (307240315); dolichyl-diphosphooligosaccharide---protein glycosyltransferase subunit 1 (ribophorin I): rpn1 (307230818); dolichyl-diphosphooligosaccharide---protein glycosyltransferase subunit 2 (ribophorin II): rpn2 (307230988); dolichyl-diphosphooligosaccharide---protein glycosyltransferase subunit DDOST/WBP1: ddost (307241058); dolichyl-diphosphooligosaccharide---protein glycosyltransferase subunit MAGT1/TUSC3: LOC307228716 (307228716), magt1 (307235768); transmembrane protein 258: tmem258 (307232205).
- Dolichyl diphosphate => Dolichyl phosphate. Dolichyl diphosphate + H2O <=> Dolichyl phosphate + Orthophosphate (R01004, EC 3.6.1.43). Catalysed by dolichyldiphosphatase: dolpp1 (307243265).

The pathway described above: N-Glycan biosynthesis - Zeus faber (John dory)
KEGG pathway zfa00510
Class: Metabolism > Glycan biosynthesis and metabolism

N-glycans or asparagine-linked glycans are major constituents of glycoproteins in eukaryotes. N-glycans are covalently attached to asparagine with the consensus sequence of Asn-X-Ser/Thr by an N-glycosidic bond, GlcNAc b1- Asn. Biosynthesis of N-glycans begins on the cytoplasmic face of the ER membrane with the transferase reaction of UDP-GlcNAc and the lipid-like precursor P-Dol (dolichol phosphate) to generate GlcNAc a1- PP-Dol. After sequential addition of monosaccharides by ALG glycosyltransferases, the N-glycan precursor is attached by the OST (oligosaccharyltransferase) complex to the polypeptide chain that is being synthesized and translocated through the ER membrane. The protein-bound N-glycan precursor is subsequently trimmed, extended, and modified in the ER and Golgi by a complex series of reactions catalyzed by membrane-bound glycosidases and glycosyltransferases. N-glycans thus synthesized are classified into three types: high-mannose type, complex type, and hybrid type. Defects in N-glycan biosynthesis lead to a variety of human diseases known as congenital disorders of glycosylation.
